EMBL GEMs Pelobacter carbinolicus DSM 2380: Cysteine Metabolism
Organism: Pelobacter carbinolicus DSM 2380
12 reactions and 18 genes.
The model file names no subsystems; reactions are grouped by the subsystem or pathway that their identifiers have in BiGG, VMH, KEGG or MetaCyc, so a group may be only a fragment of its pathway.

1. Alanyl aminopeptidase (cys-gly) (AMPTASECG), EC 3.4.13.18
   Cys-Gly + H2O -> L-Cysteine + Glycine  (cytosol)
   Genes: WP_011339861.1 or WP_011341382.1 or WP_011341585.1 or WP_011342237.1

2. Cysteine synthase  Thiosulfate (AHSERL4), EC 2.5.1.47, 2.5.1.49, 4.2.99.8
   O-Acetyl-L-serine + Reduced thioredoxin + Thiosulfate <-> Acetate + L-Cysteine + H+ + Sulfite + Oxidized thioredoxin  (cytosol)
   Genes: WP_011341262.1

3. Cysteine desulfurase (CYSDSF)
   L-Cysteine -> L-Alanine + Sulfur  (cytosol)
   Genes: WP_011341585.1

4. Sulfate adenyltransferase (SADT2), EC 2.7.7.4
   ATP + GTP + H2O + Sulfate -> Adenosine 5'-phosphosulfate + GDP + Phosphate + Diphosphate  (cytosol)
   Genes: WP_011340401.1 or (WP_011341504.1 and WP_011341505.1)

5. Adenylyl-sulfate kinase (ADSK), EC 2.7.1.25
   Adenosine 5'-phosphosulfate + ATP -> ADP + H+ + 3'-Phosphoadenylyl sulfate  (cytosol)
   Genes: WP_081425032.1

6. Phosphoadenylyl-sulfate reductase (thioredoxin) (PAPSR), EC 1.8.4.8
   3'-Phosphoadenylyl sulfate + Reduced thioredoxin -> 2 H+ + Adenosine 3',5'-bisphosphate + Sulfite + Oxidized thioredoxin  (cytosol)
   Genes: WP_011342863.1

7. 3',5'-bisphosphate nucleotidase (BPNT), EC 3.1.3.7
   H2O + Adenosine 3',5'-bisphosphate -> AMP + Phosphate  (cytosol)
   Genes: WP_011341155.1

8. Serine O-acetyltransferase (SERAT), EC 2.3.1.30
   Acetyl-CoA + L-Serine <-> O-Acetyl-L-serine + CoA  (cytosol)
   Genes: WP_011341318.1 or WP_081425051.1

9. Cysteine synthase (CYSS), EC 2.5.1.65
   O-Acetyl-L-serine + Hydrogen sulfide -> Acetate + L-Cysteine + H+  (cytosol)
   Genes: WP_011341262.1 or WP_011341452.1 or WP_011341453.1 or WP_011342195.1 or WP_011342793.1

10. Cysteine synthase (CYSS_2), EC 2.5.1.47, 2.5.1.65
   O-Acetyl-L-serine + Hydrogen sulfide -> Acetate + L-Cysteine  (cytosol)
   Genes: WP_011341262.1

11. O-acetyl-L-serine sulfhydrylase (SLCYSS), EC 2.5.1.47
   O-Acetyl-L-serine + Thiosulfate -> Acetate + S-Sulfo-L-cysteine  (cytosol)
   Genes: WP_011340912.1 or WP_011341262.1

12. S-sulfo-L-cysteine sulfite lyase (SCYSSL)
   2 Reduced glutathione + S-Sulfo-L-cysteine -> L-Cysteine + Oxidized glutathione + H+ + Sulfite  (cytosol)